# Peptidoglycan biosynthesis - Vibrio mimicus
KEGG pathway vmi00550
Organism: Vibrio mimicus (Prokaryotes > Bacteria > other Gammaproteobacteria > Vibrio)
Projected from a reference pathway through KEGG orthologs, so not all of it need apply to this organism.
Class: Metabolism > Glycan biosynthesis and metabolism

Peptidoglycan is a macromolecule made of long aminosugar strands cross-linked by short peptides. It forms the cell wall in bacteria surrounding the cytoplasmic membrane. The glycan strands are typically comprised of repeating N-acetylglucosamine (GlcNAc) and N-acetylmuramic acid (MurNAc) disaccharides. Each MurNAc is linked to a peptide of three to five amino acid residues. Disaccharide subunits are first assembled on the cytoplasmic side of the bacterial membrane on a polyisoprenoid anchor (lipid I and II). Polymerization of disaccharide subunits by transglycosylases and cross-linking of glycan strands by transpeptidases occur on the other side of the membrane. Bacterial cell wall biosynthesis inhibitors form a major class of antibiotics.

## Reactions
* UDP-N-acetyl-alpha-D-glucosamine => UDP-N-acetyl-3-(1-carboxyvinyl)-D-glucosamine. Phosphoenolpyruvate + UDP-N-acetyl-alpha-D-glucosamine <=> UDP-N-acetyl-3-(1-carboxyvinyl)-D-glucosamine + Orthophosphate (R00660, EC 2.5.1.7). Catalysed by UDP-N-acetylglucosamine 1-carboxyvinyltransferase: murA (AL543_07445).
* UDP-N-acetyl-3-(1-carboxyvinyl)-D-glucosamine => UDP-N-acetylmuramate. UDP-N-acetylmuramate + NAD+ <=> UDP-N-acetyl-3-(1-carboxyvinyl)-D-glucosamine + NADH + H+ (R03191, EC 1.3.1.98). Catalysed by UDP-N-acetylmuramate dehydrogenase: AL543_10635.
* UDP-N-acetylmuramate => UDP-N-acetylmuramoyl-L-alanine. ATP + UDP-N-acetylmuramate + L-Alanine <=> ADP + Orthophosphate + UDP-N-acetylmuramoyl-L-alanine (R03193, EC 6.3.2.8). Catalysed by UDP-N-acetylmuramate--alanine ligase: AL543_06795.
* UDP-N-acetylmuramoyl-L-alanine => UDP-N-acetylmuramoyl-L-alanyl-D-glutamate. ATP + UDP-N-acetylmuramoyl-L-alanine + D-Glutamate <=> ADP + Orthophosphate + UDP-N-acetylmuramoyl-L-alanyl-D-glutamate (R02783, EC 6.3.2.9). Catalysed by UDP-N-acetylmuramoylalanine--D-glutamate ligase: AL543_06810.
* UDP-N-acetylmuramoyl-L-alanyl-gamma-D-glutamyl-L-lysine + D-Alanyl-D-alanine => UDPMurNAc(oyl-L-Ala-D-gamma-Glu-L-Lys-D-Ala-D-Ala). ATP + UDP-N-acetylmuramoyl-L-alanyl-gamma-D-glutamyl-L-lysine + D-Alanyl-D-alanine <=> ADP + Orthophosphate + UDPMurNAc(oyl-L-Ala-D-gamma-Glu-L-Lys-D-Ala-D-Ala) (R04573, EC 6.3.2.10). Catalysed by UDP-N-acetylmuramoyl-tripeptide--D-alanyl-D-alanine ligase: murF (AL543_06820).
* UDPMurNAc(oyl-L-Ala-D-gamma-Glu-L-Lys-D-Ala-D-Ala) + di-trans,poly-cis-Undecaprenyl phosphate => MurAc(oyl-L-Ala-D-gamma-Glu-L-Lys-D-Ala-D-Ala)-diphospho-undecaprenol. UDPMurNAc(oyl-L-Ala-D-gamma-Glu-L-Lys-D-Ala-D-Ala) + di-trans,poly-cis-Undecaprenyl phosphate <=> UMP + MurAc(oyl-L-Ala-D-gamma-Glu-L-Lys-D-Ala-D-Ala)-diphospho-undecaprenol (R05629, EC 2.7.8.13). Catalysed by phospho-N-acetylmuramoyl-pentapeptide-transferase: AL543_06815.
* MurAc(oyl-L-Ala-D-gamma-Glu-L-Lys-D-Ala-D-Ala)-diphospho-undecaprenol => Undecaprenyl-diphospho-N-acetylmuramoyl-(N-acetylglucosamine)-L-alanyl-gamma-D-glutamyl-L-lysyl-D-alanyl-D-alanine. MurAc(oyl-L-Ala-D-gamma-Glu-L-Lys-D-Ala-D-Ala)-diphospho-undecaprenol + UDP-N-acetyl-alpha-D-glucosamine <=> Undecaprenyl-diphospho-N-acetylmuramoyl-(N-acetylglucosamine)-L-alanyl-gamma-D-glutamyl-L-lysyl-D-alanyl-D-alanine + UDP (R05662, EC 2.4.1.227). Catalysed by UDP-N-acetylglucosamine--N-acetylmuramyl-(pentapeptide) pyrophosphoryl-undecaprenol N-acetylglucosamine transferase: murG (AL543_06800).
* UDP-N-acetylmuramoyl-L-alanyl-D-glutamate => UDP-N-acetylmuramoyl-L-alanyl-gamma-D-glutamyl-meso-2,6-diaminopimelate. ATP + UDP-N-acetylmuramoyl-L-alanyl-D-glutamate + meso-2,6-Diaminoheptanedioate <=> ADP + Orthophosphate + UDP-N-acetylmuramoyl-L-alanyl-gamma-D-glutamyl-meso-2,6-diaminopimelate (R02788, EC 6.3.2.13). Catalysed by UDP-N-acetylmuramoyl-L-alanyl-D-glutamate--2,6-diaminopimelate ligase: AL543_06825.
* UDP-N-acetylmuramoyl-L-alanyl-gamma-D-glutamyl-meso-2,6-diaminopimelate + D-Alanyl-D-alanine => UDP-N-acetylmuramoyl-L-alanyl-D-glutamyl-6-carboxy-L-lysyl-D-alanyl-D-alanine. ATP + UDP-N-acetylmuramoyl-L-alanyl-gamma-D-glutamyl-meso-2,6-diaminopimelate + D-Alanyl-D-alanine <=> ADP + Orthophosphate + UDP-N-acetylmuramoyl-L-alanyl-D-glutamyl-6-carboxy-L-lysyl-D-alanyl-D-alanine (R04617, EC 6.3.2.10). Catalysed by UDP-N-acetylmuramoyl-tripeptide--D-alanyl-D-alanine ligase: murF.
* UDP-N-acetylmuramoyl-L-alanyl-D-glutamyl-6-carboxy-L-lysyl-D-alanyl-D-alanine + di-trans,poly-cis-Undecaprenyl phosphate => Undecaprenyl-diphospho-N-acetylmuramoyl-L-alanyl-D-glutamyl-meso-2,6-diaminopimeloyl-D-alanyl-D-alanine. UDP-N-acetylmuramoyl-L-alanyl-D-glutamyl-6-carboxy-L-lysyl-D-alanyl-D-alanine + di-trans,poly-cis-Undecaprenyl phosphate <=> UMP + Undecaprenyl-diphospho-N-acetylmuramoyl-L-alanyl-D-glutamyl-meso-2,6-diaminopimeloyl-D-alanyl-D-alanine (R05630, EC 2.7.8.13). Catalysed by phospho-N-acetylmuramoyl-pentapeptide-transferase: AL543_06815.
* Undecaprenyl-diphospho-N-acetylmuramoyl-L-alanyl-D-glutamyl-meso-2,6-diaminopimeloyl-D-alanyl-D-alanine => Undecaprenyl-diphospho-N-acetylmuramoyl-(N-acetylglucosamine)-L-alanyl-D-glutamyl-meso-2,6-diaminopimeloyl-D-alanyl-D-alanine. Undecaprenyl-diphospho-N-acetylmuramoyl-L-alanyl-D-glutamyl-meso-2,6-diaminopimeloyl-D-alanyl-D-alanine + UDP-N-acetyl-alpha-D-glucosamine <=> Undecaprenyl-diphospho-N-acetylmuramoyl-(N-acetylglucosamine)-L-alanyl-D-glutamyl-meso-2,6-diaminopimeloyl-D-alanyl-D-alanine + UDP (R05032, EC 2.4.1.227). Catalysed by UDP-N-acetylglucosamine--N-acetylmuramyl-(pentapeptide) pyrophosphoryl-undecaprenol N-acetylglucosamine transferase: murG.
* UDP-N-acetyl-3-(1-carboxyvinyl)-D-glucosamine => UDP-N-acetylmuramate. UDP-N-acetylmuramate + NADP+ <=> UDP-N-acetyl-3-(1-carboxyvinyl)-D-glucosamine + NADPH + H+ (R03192, EC 1.3.1.98). Catalysed by UDP-N-acetylmuramate dehydrogenase: AL543_10635.
* D-Alanine <=> D-Alanyl-D-alanine. ATP + 2 D-Alanine <=> ADP + Orthophosphate + D-Alanyl-D-alanine (R01150, EC 6.3.2.4). Catalysed by D-alanine-D-alanine ligase: AL543_04265.
* trans,trans-Farnesyl diphosphate => di-trans,poly-cis-Undecaprenyl diphosphate. trans,trans-Farnesyl diphosphate + 8 Isopentenyl diphosphate <=> di-trans,poly-cis-Undecaprenyl diphosphate + 8 Diphosphate (R06447, EC 2.5.1.31). Catalysed by undecaprenyl diphosphate synthase: AL543_06120.
* di-trans,poly-cis-Undecaprenyl diphosphate => di-trans,poly-cis-Undecaprenyl phosphate. di-trans,poly-cis-Undecaprenyl diphosphate + H2O <=> di-trans,poly-cis-Undecaprenyl phosphate + Orthophosphate (R05627, EC 3.6.1.27). Catalysed by undecaprenyl-diphosphatase: AL543_11745; undecaprenyl-diphosphatase: AL543_07250.

## Other genes on the map
* AL543_08035: penicillin-binding protein 1A [K05366; EC 2.4.99.28, 3.4.16.4]
* mrcB (AL543_12120): penicillin-binding protein 1B [K05365; EC 2.4.99.28, 3.4.16.4]
* AL543_06805: cell division protein FtsW [K03588; EC 2.4.99.28]
* AL543_13885: rod shape-determining protein RodA [K05837; EC 2.4.99.28]
* mrdA (AL543_13890): penicillin-binding protein 2 [K05515; EC 3.4.16.4]
* AL543_06830: peptidoglycan glycosyltransferase FtsI [K03587; EC 3.4.16.4]
* AL543_05700: D-alanyl-D-alanine carboxypeptidase [K07258; EC 3.4.16.4]
* AL543_13875: D-alanyl-D-alanine carboxypeptidase [K07258; EC 3.4.16.4]
* AL543_12270: serine-type D-Ala-D-Ala carboxypeptidase [K07259; EC 3.4.16.4, 3.4.21.-]

## Compounds on the reference map, across all species
UDP-N-acetyl-alpha-D-glucosamine; D-Alanine; trans,trans-Farnesyl diphosphate; UDP-N-acetylmuramoyl-L-alanyl-D-glutamate; D-Alanyl-D-alanine; UDP-N-acetylmuramate; UDP-N-acetylmuramoyl-L-alanine; di-trans,poly-cis-Undecaprenyl diphosphate; UDP-N-acetyl-3-(1-carboxyvinyl)-D-glucosamine; UDPMurNAc(oyl-L-Ala-D-gamma-Glu-L-Lys-D-Ala-D-Ala); MurAc(oyl-L-Ala-D-gamma-Glu-L-Lys-D-Ala-D-Ala)-diphospho-undecaprenol; UDP-N-acetylmuramoyl-L-alanyl-gamma-D-glutamyl-meso-2,6-diaminopimelate; UDP-N-acetylmuramoyl-L-alanyl-D-glutamyl-6-carboxy-L-lysyl-D-alanyl-D-alanine; UDP-N-acetylmuramoyl-L-alanyl-gamma-D-glutamyl-L-lysine; Undecaprenyl-diphospho-N-acetylmuramoyl-(N-acetylglucosamine)-L-alanyl-gamma-D-glutamyl-L-lysyl-D-alanyl-D-alanine; Undecaprenyl-diphospho-N-acetylmuramoyl-(N-acetylglucosamine)-L-alanyl-D-isoglutaminyl-L-lysyl-D-alanyl-D-alanine; Undecaprenyl-diphospho-N-acetylmuramoyl-(N-acetylglucosamine)-L-alanyl-D-isoglutaminyl-L-lysyl-(glycyl)5-D-alanyl-D-alanine; Crosslinked peptidoglycan; Undecaprenyl-diphospho-N-acetylmuramoyl-L-alanyl-D-glutamyl-meso-2,6-diaminopimeloyl-D-alanyl-D-alanine; Undecaprenyl-diphospho-N-acetylmuramoyl-(N-acetylglucosamine)-L-alanyl-D-glutamyl-meso-2,6-diaminopimeloyl-D-alanyl-D-alanine; Undecaprenyl-diphospho-N-acetylmuramoyl-(N-acetylglucosamine)-L-alanyl-D-isoglutaminyl-L-lysyl-(glycyl)-D-alanyl-D-alanine; Undecaprenyl-diphospho-N-acetylmuramoyl-(N-acetylglucosamine)-L-alanyl-D-isoglutaminyl-L-lysyl-(glycyl)3-D-alanyl-D-alanine; Undecaprenyl-diphospho-N-acetylmuramoyl-(N-acetylglucosamine)-L-alanyl-gamma-D-glutamyl-L-lysyl-(L-alanyl-L-alanyl)-D-alanyl-D-alanine; Undecaprenyl-diphospho-N-acetylmuramoyl-(N-acetylglucosamine)-L-alanyl-gamma-D-glutamyl-L-lysyl-(L-alanyl)-D-alanyl-D-alanine; di-trans,poly-cis-Undecaprenyl phosphate; di-trans,poly-cis-Undecaprenol; UDP-N-acetyl-alpha-D-muramoyl-L-alanyl-L-glutamate

## Related pathways
* D-Amino acid metabolism; Amino sugar and nucleotide sugar metabolism; Terpenoid backbone biosynthesis
